Organism: Erwinia tasmaniensis Et1/99. Proteins placed by automatic annotation (unreviewed entries).

Sub-pathway: glycolate from 2-phosphoglycolate
Step 1 of 1: phosphoglycolate phosphatase (EC 3.1.3.18). Genes: gph (ETA_32010, B2VJW3)
  2-phosphoglycolate + H2O = glycolate + phosphate [RHEA:14369]

Pathway: glycolate biosynthesis (organic acid metabolism) in Erwinia tasmaniensis Et1/99.
